MapMan bin: Photosynthesis > photophosphorylation > chlororespiration > NADH dehydrogenase-like (NDH) complex > lumen subcomplex L > component PnsL2/PQL1
Species: Saccharum spontaneum
Database: MapMan bin assignment (PLAZA 5.0)
Identifier: 1.1.8.1.4.2
Parent bin: Photosynthesis > photophosphorylation > chlororespiration > NADH dehydrogenase-like (NDH) complex > lumen subcomplex L

Genes assigned to this bin (4):
- Sspon.04G0009750-3C
- Sspon.04G0009750-4D
- Sspon.04G0009750-2B
- Sspon.04G0009750-1A
